Organism: Phyllobacterium brassicacearum. Proteins placed by automatic annotation (unreviewed entries).

Sub-pathway: L-glutamate 5-semialdehyde from L-glutamate
Step 1 of 2: glutamate 5-kinase (EC 2.7.2.11). Genes: proB (CU102_21860, A0A2P7BCZ1)
  L-glutamate + ATP = L-glutamyl 5-phosphate + ADP [RHEA:14877]
Step 2 of 2: glutamate-5-semialdehyde dehydrogenase (EC 1.2.1.41). Genes: proA (CU102_21855, A0A2P7BCY8)
  L-glutamate 5-semialdehyde + phosphate + NADP(+) = L-glutamyl 5-phosphate + NADPH + H(+) [RHEA:19541]

Sub-pathway: L-proline from L-glutamate 5-semialdehyde
Step 1 of 1: pyrroline-5-carboxylate reductase (EC 1.5.1.2). Genes: proC (CU102_04970, A0A2P7BVF4), proC (CU102_02375, A0A2P7BWR7)
  L-proline + NADP(+) = (S)-1-pyrroline-5-carboxylate + NADPH + 2 H(+) [RHEA:14109]
  L-proline + NAD(+) = (S)-1-pyrroline-5-carboxylate + NADH + 2 H(+) [RHEA:14105]

Not placed at a step:
Other members. Genes: CU102_07850 (A0A2P7BST2)

Pathway: L-proline biosynthesis (amino-acid biosynthesis) in Phyllobacterium brassicacearum.
